A KEGG organism pathway
Organism: Nocardia otitidiscaviarum (Prokaryotes > Bacteria > Actinomycetota > Nocardia)
The steps and any description are KEGG's general ones. This genome's genes are matched to them by orthology.

## Reactions
  L-Proline => L-Prolyl-[pcp]. L-Proline + Peptidyl-carrier protein + ATP <=> L-Prolyl-[pcp] + AMP + Diphosphate (R06746, EC 6.2.1.53). Catalysed by L-proline---[L-prolyl-carrier protein] ligase: FOH10_16495.
  L-Prolyl-[pcp] => Pyrrole-2-carbonyl-[pcp]. L-Prolyl-[pcp] + 2 Electron-transferring flavoprotein <=> Pyrrole-2-carbonyl-[pcp] + 2 Reduced electron-transferring flavoprotein (R06747, EC 1.3.8.14). Catalysed by L-prolyl-PCP dehydrogenase: FOH10_16490.
  Malonyl-CoA => Dodecanoyl-[acyl-carrier protein]. Malonyl-CoA + Acetyl-CoA <=> Dodecanoyl-[acyl-carrier protein] (R11671). Catalysed by 3-oxoacyl-[acyl-carrier protein] reductase: FOH10_32855, FOH10_08185, FOH10_27460, FOH10_28615, FOH10_18340, FOH10_11100, FOH10_15660, FOH10_01715; [acyl-carrier-protein] S-malonyltransferase: FOH10_06510.

The pathway described above: Prodigiosin biosynthesis - Nocardia otitidiscaviarum
KEGG pathway nod00333
Class: Metabolism > Biosynthesis of other secondary metabolites

Prodiginines are red-pigmented natural antibiotics that are produced as secondary metabolites and have received renewed attention because of potential clinical interests. In Serratia sp. or actinomycetes such as Streptomyces coelicolor, the tripyrrole molecules of prodigiosin and undecylprodigiosin are formed by the condensation of 4-methoxy-2,2'-bipyrrole-5-carbaldehyde and either 2-methyl-3-n-amyl-pyrrole or 2-undecylpyrrole. The Serratia pig gene cluster and the Streptomyces red gene cluster responsible for these biosynthesis pathways have been identified.
